7,8-dihydroneopterin triphosphate biosynthesis in Amycolatopsis rifamycinica

Class: Cofactor biosynthesis. Proteins placed by automatic annotation (unreviewed entries).

Sub-pathway: 7,8-dihydroneopterin triphosphate from GTP
Step 1 of 1: GTP cyclohydrolase I (EC 3.5.4.16). Genes: folE (DV20_20105, A0A066TYK5), folE (DV20_10480, A0A066U5G1)
  GTP + H2O = 7,8-dihydroneopterin 3'-triphosphate + formate + H(+) [RHEA:17473]
